Organism: Dongshaea marina DM2, genome GCF_003072645.1 (Gammaproteobacteria); 12 of 18 orthologous groups of one pathway present.

- GlpA, Glycerol-3-phosphate dehydrogenase (COG0578; EC 1.1.5.3): DB847_RS22000 (WP_108652593.1, 520 aa)
- GpsA, Glycerol-3-phosphate dehydrogenase (COG0240; EC 1.1.1.94): DB847_RS01010 (WP_108649042.1, 331 aa), DB847_RS08730 (WP_159084487.1, 167 aa)
- DAK1, Dihydroxyacetone kinase (COG2376; EC 2.7.1.29;EC 2.7.1.121): DB847_RS19920 (WP_108652260.1, 211 aa), DB847_RS19925 (WP_108652261.1, 354 aa)
- GldA, Glycerol dehydrogenase (COG0371; EC 1.1.1.6): DB847_RS19930 (WP_108652262.1, 360 aa)
- LldD, Isopentenyl-diphosphate delta-isomerase (COG1304; EC 5.3.3.2): DB847_RS17600 (WP_108653009.1, 385 aa)
- Dxr, 1-deoxy-D-xylulose 5-phosphate reductoisomerase (COG0743; EC 1.1.1.267): DB847_RS18655 (WP_108652054.1, 398 aa)
- IspA, Geranylgeranyl pyrophosphate synthase (COG0142; EC 2.5.1.10): DB847_RS17540 (WP_234418424.1, 296 aa), DB847_RS19570 (WP_108652206.1, 323 aa)
- IspD, 2-C-methyl-D-erythritol 4-phosphate cytidylyltransferase (COG1211; EC 2.7.7.60): DB847_RS20555 (WP_108652349.1, 229 aa)
- IspE, 4-diphosphocytidyl-2-C-methyl-D-erythritol 2-phosphate synthase (COG1947; EC 2.7.1.148): DB847_RS18875 (WP_108652094.1, 284 aa)
- IspF, 2-C-methyl-D-erythritol 2,4-cyclodiphosphate synthase (COG0245; EC 4.6.1.12): DB847_RS20550 (WP_108653049.1, 158 aa)
- IspG, 4-hydroxy-3-methylbut-2-enyl diphosphate synthase IspG/GcpE (COG0821; EC 1.17.7.1;EC 1.17.7.3): DB847_RS15785 (WP_108651559.1, 365 aa)
- IspH, 4-Hydroxy-3-methylbut-2-enyl diphosphate reductase IspH (COG0761; EC 1.17.7.4): DB847_RS20785 (WP_108653050.1, 309 aa)
Not found in this genome: PksG (COG3425), HMG1 (COG1257), ERG12 (COG1577), ERG8 (COG3890), MVD1 (COG3407), Idi (COG1443)

Pathway or system: Isoprenoid biosynthesis.
